Organism: Drosophila willistoni. Proteins placed by automatic annotation (unreviewed entries).

Sub-pathway: UDP-alpha-D-glucuronate from UDP-alpha-D-glucose
Step 1 of 1: UDP-glucose 6-dehydrogenase (EC 1.1.1.22). Genes: Dwil\GK17198 (Dwil_GK17198, B4MKT9)
  UDP-alpha-D-glucose + 2 NAD(+) + H2O = UDP-alpha-D-glucuronate + 2 NADH + 3 H(+) [RHEA:23596]

Pathway: UDP-alpha-D-glucuronate biosynthesis (nucleotide-sugar biosynthesis) in Drosophila willistoni.
